L-lysine biosynthesis via DAP pathway in Brevibacillus fortis

Class: Amino-acid biosynthesis. Proteins placed by automatic annotation (unreviewed entries).

Sub-pathway: (S)-tetrahydrodipicolinate from L-aspartate
Step 1 of 4: aspartate kinase (EC 2.7.2.4). Genes: C7R93_26580 (A0A2P7UL15), C7R93_19260 (A0A2P7V0V8), C7R93_01005 (A0A2P7VPC5)
  L-aspartate + ATP = 4-phospho-L-aspartate + ADP [RHEA:23776]
Step 2 of 4: aspartate-semialdehyde dehydrogenase (EC 1.2.1.11). Genes: asd (C7R93_19255, A0A2P7V0V9)
  L-aspartate 4-semialdehyde + phosphate + NADP(+) = 4-phospho-L-aspartate + NADPH + H(+) [RHEA:24284]
Step 3 of 4: 4-hydroxy-tetrahydrodipicolinate synthase (EC 4.3.3.7). Genes: dapA (C7R93_19265, A0A2P7V0Z5)
  L-aspartate 4-semialdehyde + pyruvate = (2S,4S)-4-hydroxy-2,3,4,5-tetrahydrodipicolinate + H2O + H(+) [RHEA:34171]
Step 4 of 4: 4-hydroxy-tetrahydrodipicolinate reductase (EC 1.17.1.8). Genes: dapB (C7R93_03550, A0A2P7VKK3)
  (S)-2,3,4,5-tetrahydrodipicolinate + NAD(+) + H2O = (2S,4S)-4-hydroxy-2,3,4,5-tetrahydrodipicolinate + NADH + H(+) [RHEA:35323]
  (S)-2,3,4,5-tetrahydrodipicolinate + NADP(+) + H2O = (2S,4S)-4-hydroxy-2,3,4,5-tetrahydrodipicolinate + NADPH + H(+) [RHEA:35331]

Sub-pathway: LL-2,6-diaminopimelate from (S)-tetrahydrodipicolinate (acetylase route)
Step 1 of 3: tetrahydrodipicolinate N-acetyltransferase (EC 2.3.1.89). Genes: dapD (C7R93_17970, A0A2P7V2J0)
  (S)-2,3,4,5-tetrahydrodipicolinate + acetyl-CoA + H2O = L-2-acetamido-6-oxoheptanedioate + CoA [RHEA:13085]
Step 3 of 3: N-acetyldiaminopimelate deacetylase (EC 3.5.1.47). Genes: C7R93_17960 (A0A2P7V2L1)
  N-acetyl-(2S,6S)-2,6-diaminopimelate + H2O = (2S,6S)-2,6-diaminopimelate + acetate [RHEA:20405]

Sub-pathway: LL-2,6-diaminopimelate from (S)-tetrahydrodipicolinate (succinylase route)
Step 3 of 3: succinyl-diaminopimelate desuccinylase (EC 3.5.1.18). Genes: C7R93_03165 (A0A2P7VKH3)
  N-succinyl-(2S,6S)-2,6-diaminopimelate + H2O = (2S,6S)-2,6-diaminopimelate + succinate [RHEA:22608]

Sub-pathway: DL-2,6-diaminopimelate from LL-2,6-diaminopimelate
Step 1 of 1: diaminopimelate epimerase (EC 5.1.1.7). Genes: dapF (C7R93_12200, A0A2P7V8F8), dapF (C7R93_07640, A0A2P7VFC8)
  (2S,6S)-2,6-diaminopimelate = meso-2,6-diaminopimelate [RHEA:15393]

Sub-pathway: L-lysine from DL-2,6-diaminopimelate
Step 1 of 1: diaminopimelate decarboxylase (EC 4.1.1.20). Genes: lysA (C7R93_04025, A0A2P7VKU2)
  meso-2,6-diaminopimelate + H(+) = L-lysine + CO2 [RHEA:15101]
